Organism: Takifugu rubripes. Proteins placed by automatic annotation (unreviewed entries).

Member: medium-chain acyl-CoA dehydrogenase (EC 1.3.8.7). Genes: acadm (A0A3B5KH68)
  hexanoyl-CoA + oxidized [electron-transfer flavoprotein] + H(+) = (2E)-hexenoyl-CoA + reduced [electron-transfer flavoprotein] [RHEA:43464]
  tetradecanoyl-CoA + oxidized [electron-transfer flavoprotein] + H(+) = (2E)-tetradecenoyl-CoA + reduced [electron-transfer flavoprotein] [RHEA:47316]
  oxidized [electron-transfer flavoprotein] + hexadecanoyl-CoA + H(+) = (2E)-hexadecenoyl-CoA + reduced [electron-transfer flavoprotein] [RHEA:43448]
  dodecanoyl-CoA + oxidized [electron-transfer flavoprotein] + H(+) = (2E)-dodecenoyl-CoA + reduced [electron-transfer flavoprotein] [RHEA:47296]
  a medium-chain 2,3-saturated fatty acyl-CoA + oxidized [electron-transfer flavoprotein] + H(+) = a medium-chain (2E)-enoyl-CoA + reduced [electron-transfer flavoprotein] [RHEA:14477]
  pentanoyl-CoA + oxidized [electron-transfer flavoprotein] + H(+) = (2E)-pentenoyl-CoA + reduced [electron-transfer flavoprotein] [RHEA:43456]
  decanoyl-CoA + oxidized [electron-transfer flavoprotein] + H(+) = (2E)-decenoyl-CoA + reduced [electron-transfer flavoprotein] [RHEA:48176]
  octanoyl-CoA + oxidized [electron-transfer flavoprotein] + H(+) = (2E)-octenoyl-CoA + reduced [electron-transfer flavoprotein] [RHEA:48180]

Pathway: mitochondrial fatty acid beta-oxidation (lipid metabolism) in Takifugu rubripes.
